Pathway: cGMP-PKG signaling pathway - Neophocaena asiaeorientalis asiaeorientalis (Yangtze finless porpoise)
KEGG pathway nasi04022
Organism: Neophocaena asiaeorientalis asiaeorientalis (Yangtze finless porpoise) (Eukaryotes > Animals > Mammals > Artiodactyla)
Projected from a reference pathway through KEGG orthologs, so not all of it need apply to this organism.
Class: Environmental Information Processing > Signal transduction

## Interactions and regulation (reference wiring, genes placed by orthology)
  Key: -> activation, -| inhibition, => induced expression, =| repressed expression, --- binding, -+- dissociation, ..> indirect effect, -/- lost interaction, ... state change.
  AGTR1 group (AGTR1, EDNRA, EDNRB, ADRA1A, ADRA1B, ADRA1D, ADRA2A, ADRA2B, ADRA2C) -> GNA11/112395611 [GNAQ]; GNA12/GNA13
  AGTR1 group -> TRPC6 (indirect effect)
  GNA11/112395611 [GNAQ] -> PLCB2 group (PLCB2, PLCB3, PLCB1, PLCB4)
  PLCB2 group -> D-myo-Inositol 1,4,5-trisphosphate
  D-myo-Inositol 1,4,5-trisphosphate -> ITPR1/ITPR2/ITPR3
  GNA12/GNA13 -> RHOA (indirect effect)
  RHOA -> ROCK1/ROCK2
  ROCK1/ROCK2 -| PPP1CB group (PPP1CB, PPP1CA, PPP1CC, PPP1R12A) (phosphorylation)
  PPP1CB group -| MYL9 (phosphorylation)
  PPP3CA group (PPP3CA, PPP3CB, PPP3CC, PPP3R2) -> NFATC1 group (NFATC1, NFATC2, NFATC3, NFATC4) (dephosphorylation)
  NFATC1 group --- MEF2A group (MEF2A, MEF2B, MEF2C, MEF2D); the complex of GATA4 + SRF
  NFATC1 group => 112404998 [MYH6_7]; NPPB; TRPC6
  Calcium cation -> CALM1 group (CALM1, CALM2, CALML6, CALML4, CALM3, 112400993 [CALM], 112407558 [CALM], 112407559 [CALM])
  CALM1 group -> MYLK4 group (MYLK4, MYLK2, MYLK3, MYLK)
  MYLK4 group -> MYL9 (phosphorylation)
  NPPA -> NPR1
  NPR1 -> 3',5'-Cyclic GMP
  3',5'-Cyclic GMP -> PRKG1/PRKG2; CNGA1/CNGB1; PDE2A
  3',5'-Cyclic GMP -| PDE3A/PDE3B
  PRKG1/PRKG2 -> SLC8A3/SLC8A1/SLC8A2; ATP1A2 group (ATP1A2, ATP1A1, ATP1A3, ATP1B4, ATP1B1, ATP1B2, ATP1B3, FXYD2, 112403052 [ATP1A], 112390379 [ATP1B]); ATP2B2 group (ATP2B2, ATP2B4, ATP2B1, ATP2B3)
  PRKG1/PRKG2 -> PRKCE (indirect effect)
  PRKG1/PRKG2 -> KCNMA1 group (KCNMA1, KCNMB1, KCNMB2, KCNMB3, KCNMB4); RGS2; GTF2I; IRAG1; PLN; CREB1 group (CREB1, ATF2, ATF4, CREB3L2, CREB3L3, CREB3L4, CREB3L1, CREB3, CREB5, ATF6B); BAD; VASP; RAF1; PPP1CB group (phosphorylation)
  PRKG1/PRKG2 -| TRPC6; CACNA1C group (CACNA1C, CACNA1D, CACNA1F, CACNA1S); PLCB2 group (phosphorylation)
  RGS2 -| GNA11/112395611 [GNAQ] (indirect effect)
  KCNMA1 group -| CACNA1C group
  IRAG1 -| ITPR1/ITPR2/ITPR3
  PLN --- ATP2A3/ATP2A1/ATP2A2
  PRKCE -> KCNJ8
  RAF1 -> MAP2K1/MAP2K2 (phosphorylation)
  MAP2K1/MAP2K2 -> MAPK3/MAPK1 (phosphorylation)
  NPPB -> NPR1
  NPPC -> NPR2
  NPR2 -> 3',5'-Cyclic GMP
  ADCY1 group (ADCY1, ADCY2, ADCY3, ADCY4, ADCY5, ADCY6, ADCY7, ADCY8, ADCY9) -> 3',5'-Cyclic AMP
  Hydrogen peroxide -> PRKCE (indirect effect)
  PRKCE -| VDAC1 group (VDAC1, VDAC3, SLC25A31, SLC25A5, SLC25A4, SLC25A6, PPIF, 112406956 [VDAC2], 112391027 [VDAC3])
  INS -> INSR
  INSR -> IRS1 group (IRS1, IRS2, IRS4, 112399963 [IRS3])
  IRS1 group -> PIK3CG/PIK3R5/PIK3R6
  PIK3CG/PIK3R5/PIK3R6 -> AKT3/AKT1/AKT2
  AKT3/AKT1/AKT2 -> NOS3 (phosphorylation)
  NOS3 -> Nitric oxide
  Nitric oxide -> GUCY1A1 group (GUCY1A1, GUCY1A2, GUCY1B1, 112406682 [GUCY1B])
  GUCY1A1 group -> 3',5'-Cyclic GMP
  KNG1 -> BDKRB2
  BDKRB2 -> GNAI2/GNAI1/GNAI3
  GNAI2/GNAI1/GNAI3 -> PIK3CG/PIK3R5/PIK3R6
  Adenosine -> ADORA1
  ADORA1 -> GNAI2/GNAI1/GNAI3
  OPRD1 -> GNAI2/GNAI1/GNAI3
  ADRB1/ADRB2 -> GNAI2/GNAI1/GNAI3
  GNAI2/GNAI1/GNAI3 -> NOS3

## Genes
  MYLK4 (112397587): myosin light chain kinase family member 4 [K00907; EC 2.7.11.18]
  MYLK2 (112398570): myosin light chain kinase 2, skeletal/cardiac muscle [K00907; EC 2.7.11.18]
  MYLK3 (112404252): myosin light chain kinase 3 [K00907; EC 2.7.11.18]
  MYLK (112407282): myosin light chain kinase, smooth muscle isoform X1 [K00907; EC 2.7.11.18]
  FXYD2 (112403975): sodium/potassium-transporting ATPase subunit gamma isoform X1 [K01538]
  112403052: LOW QUALITY PROTEIN: sodium/potassium-transporting ATPase subunit alpha-4-like [K01539; EC 7.2.2.13]
  ATP1A2 (112403265): sodium/potassium-transporting ATPase subunit alpha-2 [K01539; EC 7.2.2.13]
  ATP1A1 (112413048): sodium/potassium-transporting ATPase subunit alpha-1 [K01539; EC 7.2.2.13]
  ATP1A3 (112415412): sodium/potassium-transporting ATPase subunit alpha-3 [K01539; EC 7.2.2.13]
  112390379: LOW QUALITY PROTEIN: sodium/potassium-transporting ATPase subunit beta-3-like [K01540]
  ATP1B4 (112395067): protein ATP1B4 isoform X1 [K01540]
  ATP1B1 (112398037): sodium/potassium-transporting ATPase subunit beta-1 [K01540]
  ATP1B2 (112401933): sodium/potassium-transporting ATPase subunit beta-2 isoform X1 [K01540]
  ATP1B3 (112415895): sodium/potassium-transporting ATPase subunit beta-3 [K01540]
  BAD (112402326): bcl2-associated agonist of cell death [K02158]
  CALM1 (112393864): calmodulin-1 [K02183]
  112400993: calmodulin-like [K02183]
  CALM2 (112405194): calmodulin-2 [K02183]
  112407558: calmodulin-like [K02183]
  112407559: calmodulin-like protein 3 [K02183]
  CALML6 (112409928): calmodulin-like protein 6 isoform X1 [K02183]
  CALML4 (112410874): calmodulin-like protein 4 isoform X1 [K02183]
  CALM3 (112415452): calmodulin-3 [K02183]
  GTF2I (112401107): transcription initiation factor TFII-I [K03121]
  KNG1 (112415692): kininogen-1 isoform X1 [K03898]
  BDKRB2 (112409377): B2 bradykinin receptor [K03916]
  ADRA1A (112414987): alpha-1A adrenergic receptor [K04135]
  ADRA1B (112403247): alpha-1B adrenergic receptor [K04136]
  ADRA1D (112398538): alpha-1D adrenergic receptor [K04137]
  ADRA2A (112406945): LOW QUALITY PROTEIN: alpha-2A adrenergic receptor [K04138]
  ADRA2B (112398969): alpha-2B adrenergic receptor isoform X1 [K04139]
  ADRA2C (112399742): alpha-2C adrenergic receptor [K04140]
  ADRB1 (112406904): beta-1 adrenergic receptor [K04141]
  ADRB2 (112395200): beta-2 adrenergic receptor isoform X1 [K04142]
  AGTR1 (112415934): type-1 angiotensin II receptor [K04166]
  EDNRA (112393830): endothelin-1 receptor isoform X1 [K04197]
  EDNRB (112410051): endothelin receptor type B [K04198]
  OPRD1 (112414343): delta-type opioid receptor [K04213]
  ADORA1 (112403586): adenosine receptor A1 [K04265]
  GNA12 (112412027): guanine nucleotide-binding protein subunit alpha-12 [K04346]
  PPP3CA (112393713): serine/threonine-protein phosphatase 2B catalytic subunit alpha isoform [K04348; EC 3.1.3.16]
  PPP3CB (112396846): serine/threonine-protein phosphatase 2B catalytic subunit beta isoform isoform X1 [K04348; EC 3.1.3.16]
  PPP3CC (112401437): serine/threonine-protein phosphatase 2B catalytic subunit gamma isoform isoform X1 [K04348; EC 3.1.3.16]
  RAF1 (112407243): RAF proto-oncogene serine/threonine-protein kinase isoform X1 [K04366; EC 2.7.11.1]
  MAP2K1 (112393112): dual specificity mitogen-activated protein kinase kinase 1 [K04368; EC 2.7.12.2]
  MAP2K2 (112400165): dual specificity mitogen-activated protein kinase kinase 2 [K04369; EC 2.7.12.2]
  MAPK3 (112399342): mitogen-activated protein kinase 3 [K04371; EC 2.7.11.24]
  MAPK1 (112412232): mitogen-activated protein kinase 1 [K04371; EC 2.7.11.24]
  ATF4 (112394733): cyclic AMP-dependent transcription factor ATF-4 [K04374]
  SRF (112413932): serum response factor isoform X1 [K04378]
  NFATC1 (112406136): nuclear factor of activated T-cells, cytoplasmic 1 [K04446]
  ATF2 (112391502): cyclic AMP-dependent transcription factor ATF-2 isoform X1 [K04450]
  MEF2C (112392570): myocyte-specific enhancer factor 2C isoform X1 [K04454]
  AKT3 (112405757): RAC-gamma serine/threonine-protein kinase isoform X1 [K04456; EC 2.7.11.1]
  AKT1 (112408453): RAC-alpha serine/threonine-protein kinase [K04456; EC 2.7.11.1]
  AKT2 (112415459): RAC-beta serine/threonine-protein kinase [K04456; EC 2.7.11.1]
  RHOA (112395211): transforming protein RhoA [K04513]
  ROCK1 (112408295): rho-associated protein kinase 1 isoform X1 [K04514; EC 2.7.11.39]
  INS (112402369): insulin [K04526]
  INSR (112400209): insulin receptor isoform X1 [K04527; EC 2.7.10.1]
  GNAI2 (112394627): guanine nucleotide-binding protein G(i) subunit alpha-2 [K04630]
  GNAI1 (112395048): guanine nucleotide-binding protein G(i) subunit alpha-1 [K04630]
  GNAI3 (112397853): guanine nucleotide-binding protein G(k) subunit alpha [K04630]
  112395611: guanine nucleotide-binding protein G(q) subunit alpha [K04634]
  GNA11 (112396330): guanine nucleotide-binding protein subunit alpha-11 [K04635]
  GNA13 (112410234): guanine nucleotide-binding protein subunit alpha-13 [K04639]
  CACNA1C (112391637): voltage-dependent L-type calcium channel subunit alpha-1C isoform X1 [K04850]
  CACNA1D (112400535): voltage-dependent L-type calcium channel subunit alpha-1D isoform X1 [K04851]
  CACNA1F (112399841): voltage-dependent L-type calcium channel subunit alpha-1F [K04853]
  CACNA1S (112402631): voltage-dependent L-type calcium channel subunit alpha-1S [K04857]
  KCNMA1 (112396490): potassium large conductance calcium-activated channel subfamily M alpha member 1 [K04936]
  KCNMB1 (112405114): potassium large conductance calcium-activated channel subfamily M beta member 1 [K04937]
  KCNMB2 (112406366): potassium large conductance calcium-activated channel subfamily M beta member 2 [K04938]
  KCNMB3 (112406376): potassium large conductance calcium-activated channel subfamily M beta member 3 [K04939]
  KCNMB4 (112394327): potassium large conductance calcium-activated channel subfamily M beta member 4 [K04941]
  CNGA1 (112400778): cyclic nucleotide gated channel alpha 1 [K04948]
  CNGB1 (112401270): cyclic nucleotide gated channel beta 1 [K04952]
  ITPR1 (112400978): inositol 1,4,5-trisphosphate receptor type 1 isoform X1 [K04958]
  ITPR2 (112391770): inositol 1,4,5-trisphosphate receptor type 2 isoform X1 [K04959]
  ITPR3 (112414026): inositol 1,4,5-trisphosphate receptor type 3 [K04960]
  TRPC6 (112409973): transient receptor potential cation channel subfamily C member 6 [K04969]
  KCNJ8 (112391821): potassium inwardly-rectifying channel subfamily J member 8 [K05001]
  SLC8A3 (112396098): solute carrier family 8 (sodium/calcium exchanger) [K05849]
  SLC8A1 (112405196): solute carrier family 8 (sodium/calcium exchanger) [K05849]
  SLC8A2 (112415549): solute carrier family 8 (sodium/calcium exchanger) [K05849]
  ATP2B2 (112396457): P-type Ca2+ transporter type 2B [K05850; EC 7.2.2.10]
  ATP2B4 (112403581): P-type Ca2+ transporter type 2B [K05850; EC 7.2.2.10]
  ATP2B1 (112405850): P-type Ca2+ transporter type 2B [K05850; EC 7.2.2.10]
  ATP2B3 (112406832): P-type Ca2+ transporter type 2B [K05850; EC 7.2.2.10]
  PLN (112409157): phospholamban [K05852]
  ATP2A3 (112392609): sarcoplasmic/endoplasmic reticulum calcium ATPase 3 isoform X1 [K05853; EC 7.2.2.10]
  ATP2A1 (112399328): sarcoplasmic/endoplasmic reticulum calcium ATPase 1 [K05853; EC 7.2.2.10]
  ATP2A2 (112408746): sarcoplasmic/endoplasmic reticulum calcium ATPase 2 [K05853; EC 7.2.2.10]
  PLCB2 (112391181): 1-phosphatidylinositol 4,5-bisphosphate phosphodiesterase beta-2 isoform X1 [K05858; EC 3.1.4.11]
  PLCB3 (112402291): 1-phosphatidylinositol 4,5-bisphosphate phosphodiesterase beta-3 [K05858; EC 3.1.4.11]
  PLCB1 (112412530): 1-phosphatidylinositol 4,5-bisphosphate phosphodiesterase beta-1 [K05858; EC 3.1.4.11]
  PLCB4 (112412538): 1-phosphatidylinositol 4,5-bisphosphate phosphodiesterase beta-4 [K05858; EC 3.1.4.11]
  VDAC1 (112399681): voltage-dependent anion-selective channel protein 1 [K05862]
  SLC25A31 (112399780): LOW QUALITY PROTEIN: ADP/ATP translocase 4 [K05863]
  SLC25A5 (112404045): ADP/ATP translocase 2 [K05863]
  SLC25A4 (112409707): ADP/ATP translocase 1 [K05863]
  SLC25A6 (112415236): ADP/ATP translocase 3 [K05863]
  CREB1 (112395221): cyclic AMP-responsive element-binding protein 1 isoform X1 [K05870]
  PPP3R2 (112392624): LOW QUALITY PROTEIN: calcineurin subunit B type 2 [K06268]
  PPP1CB (112390556): serine/threonine-protein phosphatase PP1-beta catalytic subunit [K06269; EC 3.1.3.16]
  PPP1CA (112402102): serine/threonine-protein phosphatase PP1-alpha catalytic subunit [K06269; EC 3.1.3.16]
  PPP1CC (112408799): serine/threonine-protein phosphatase PP1-gamma catalytic subunit isoform X1 [K06269; EC 3.1.3.16]
  PPP1R12A (112394349): protein phosphatase 1 regulatory subunit 12A isoform X1 [K06270]
  VASP (112415274): vasodilator-stimulated phosphoprotein isoform X1 [K06274]
  IRS2 (112405567): insulin receptor substrate 2 [K07187]
  PRKG1 (112399588): cGMP-dependent protein kinase 1 isoform X1 [K07376; EC 2.7.11.12]
  ADCY1 (112400149): adenylate cyclase type 1 [K08041; EC 4.6.1.1]
  ADCY2 (112404518): adenylate cyclase type 2 [K08042; EC 4.6.1.1]
  ADCY3 (112412774): adenylate cyclase type 3 isoform X1 [K08043; EC 4.6.1.1]
  ADCY4 (112405010): adenylate cyclase type 4 isoform X1 [K08044; EC 4.6.1.1]
  ADCY5 (112407274): LOW QUALITY PROTEIN: adenylate cyclase type 5 [K08045; EC 4.6.1.1]
  ADCY6 (112394265): adenylate cyclase type 6 [K08046; EC 4.6.1.1]
  ADCY7 (112401228): adenylate cyclase type 7 isoform X1 [K08047; EC 4.6.1.1]
  ADCY8 (112397114): adenylate cyclase type 8 [K08048; EC 4.6.1.1]
  ADCY9 (112409457): adenylate cyclase type 9 [K08049; EC 4.6.1.1]
  CREB5 (112406282): cyclic AMP-responsive element-binding protein 5 [K09047]
  CREB3L2 (112397455): cyclic AMP-responsive element-binding protein 3-like protein 2 [K09048]
  CREB3L3 (112400124): cyclic AMP-responsive element-binding protein 3-like protein 3 [K09048]
  CREB3L4 (112401787): cyclic AMP-responsive element-binding protein 3-like protein 4 isoform X1 [K09048]
  CREB3L1 (112402296): cyclic AMP-responsive element-binding protein 3-like protein 1 [K09048]
  CREB3 (112411704): cyclic AMP-responsive element-binding protein 3 [K09048]
  ATF6B (112395436): cyclic AMP-dependent transcription factor ATF-6 beta [K09049]
  GATA4 (112410690): transcription factor GATA-4 [K09183]
  MEF2A (112390973): myocyte-specific enhancer factor 2A isoform X1 [K09260]
  MEF2B (112414818): LOW QUALITY PROTEIN: myocyte-specific enhancer factor 2B-like [K09261]
  MEF2D (112401732): myocyte-specific enhancer factor 2D [K09262]
  PPIF (112396496): peptidyl-prolyl cis-trans isomerase F, mitochondrial [K09565; EC 5.2.1.8]
  GUCY1A1 (112400435): guanylate cyclase soluble subunit alpha-1 [K12318; EC 4.6.1.2]
  GUCY1A2 (112415741): guanylate cyclase soluble subunit alpha-2 [K12318; EC 4.6.1.2]
  GUCY1B1 (112400440): guanylate cyclase soluble subunit beta-1 isoform X1 [K12319; EC 4.6.1.2]
  112406682: LOW QUALITY PROTEIN: guanylate cyclase soluble subunit beta-2-like [K12319; EC 4.6.1.2]
  NPR1 (112401745): atrial natriuretic peptide receptor 1 isoform X1 [K12323; EC 4.6.1.2]
  NPR2 (112411735): atrial natriuretic peptide receptor 2 isoform X1 [K12324; EC 4.6.1.2]
  NPPA (112402761): natriuretic peptide A [K12334]
  NPPB (112402793): natriuretic peptide B [K12335]
  NPPC (112396744): natriuretic peptide C [K12336]
  IRAG1 (112407680): inositol 1,4,5-triphosphate receptor-associated 1 [K12337]
  MYL9 (112398590): myosin regulatory light polypeptide 9 [K12755]
  NOS3 (112405905): nitric oxide synthase, endothelial [K13242; EC 1.14.13.39]
  PDE3B (112407641): cGMP-inhibited 3',5'-cyclic phosphodiesterase B isoform X1 [K13296; EC 3.1.4.17]
  PDE5A (112390911): cGMP-specific 3',5'-cyclic phosphodiesterase isoform X1 [K13762; EC 3.1.4.35]
  112406956: LOW QUALITY PROTEIN: voltage-dependent anion-selective channel protein 2-like [K15040]
  112391027: LOW QUALITY PROTEIN: voltage-dependent anion-selective channel protein 3-like [K15041]
  VDAC3 (112413211): voltage-dependent anion-selective channel protein 3 [K15041]
  IRS1 (112396733): insulin receptor substrate 1 [K16172]
  NFATC2 (112403017): nuclear factor of activated T-cells, cytoplasmic 2 isoform X1 [K17332]
  NFATC3 (112392227): nuclear factor of activated T-cells, cytoplasmic 3 isoform X1 [K17333]
  NFATC4 (112405045): nuclear factor of activated T-cells, cytoplasmic 4 isoform X1 [K17334]
  ROCK2 (112394771): rho-associated protein kinase 2 isoform X1 [K17388; EC 2.7.11.39]
  112399963: LOW QUALITY PROTEIN: insulin receptor substrate 1-like [K17445]
  IRS4 (112401927): LOW QUALITY PROTEIN: insulin receptor substrate 4 [K17446]
  112404998: myosin-7 [K17751]
  PRKCE (112405267): protein kinase C epsilon type isoform X1 [K18050; EC 2.7.11.13]
  RGS2 (112395161): regulator of G-protein signaling 2 [K18154]
  PDE2A (112405059): cGMP-dependent 3',5'-cyclic phosphodiesterase isoform X1 [K18283; EC 3.1.4.17]
  PDE3A (112391856): cGMP-inhibited 3',5'-cyclic phosphodiesterase A [K19021; EC 3.1.4.17]
  PRKG2 (112414514): cGMP-dependent protein kinase 2 isoform X1 [K19477; EC 2.7.11.12]
  PIK3CG (112410487): phosphatidylinositol 4,5-bisphosphate 3-kinase catalytic subunit gamma isoform isoform X1 [K21289; EC 2.7.1.153]
  PIK3R5 (112401896): LOW QUALITY PROTEIN: phosphoinositide 3-kinase regulatory subunit 5 [K21290]
  PIK3R6 (112401930): phosphoinositide 3-kinase regulatory subunit 6 [K21290]
